Protein modification > cysteine disulfide formation > endoplasmic reticulum > protein disulfide isomerase (PDI-L)
Malus domestica, MapMan bin assignment (PLAZA 5.0)

Identifier: 18.12.1.4
Parent bin: Protein modification > cysteine disulfide formation > endoplasmic reticulum

Genes assigned to this bin (6):
MD03G1117500, MD08G1161100, MD09G1209900, MD11G1135800, MD15G1346200, MD17G1191800
